Purine synthesis in Lactobacillus mali KCTC 3596 DSM 20444
Subsystem of AGORA2 Lactobacillus mali KCTC 3596 DSM 20444, a genome-scale metabolic model of Lactobacillus mali KCTC 3596 DSM 20444, version 2.01. It holds 11 reactions and 13 genes.
Reactions are grouped by the subsystem they have in other AGORA2 strains.

1. adenylsuccinate lyase, EC 4.3.2.2
   N6-(1,2-Dicarboxyethyl)-AMP <=> AMP + Fumarate  (cytoplasm)
   Genes: FD00_RS00370
   Rhea 16856; KEGG R01083; MetaNetX MNXR95493

2. adenylosuccinate lyase, EC 4.3.2.2
   (S)-2-[5-Amino-1-(5-phospho-D-ribosyl)imidazole-4-carboxamido]succinate <=> 5-Amino-1-(5-Phospho-D-ribosyl)imidazole-4-carboxamide + Fumarate  (cytoplasm)
   Genes: FD00_RS00370
   MetaNetX MNXR95494

3. Phosphoribosylaminoimidazolecarboxamide Formyltransferase, EC 2.1.2.3
   10-Formyltetrahydrofolate + 5-Amino-1-(5-Phospho-D-ribosyl)imidazole-4-carboxamide <=> 5-Formamido-1-(5-phospho-D-ribosyl)imidazole-4-carboxamide + 5,6,7,8-Tetrahydrofolate  (cytoplasm)
   Genes: FD00_RS00410 and FD00_RS00410
   Rhea 22195; KEGG R04560; MetaNetX MNXR95639

4. IMP Cyclohydrolase, EC 2.1.2.3, 3.5.4.10
   H2O + IMP <=> 5-Formamido-1-(5-phospho-D-ribosyl)imidazole-4-carboxamide  (cytoplasm)
   Genes: FD00_RS00410 and FD00_RS00410
   Rhea 18448; KEGG R01127; MetaNetX MNXR100783

5. Glutamine Phosphoribosyldiphosphate Amidotransferase, EC 2.4.2.14
   L-glutamine + H2O + 5-Phospho-alpha-D-ribose 1-diphosphate => L-glutamate + Diphosphate + 5-Phospho-beta-D-ribosylamine  (cytoplasm)
   Genes: FD00_RS00395
   Rhea 14908; KEGG R01072; MetaNetX MNXR100287

6. phosphoribosylglycinamide synthetase, EC 6.3.4.13
   ATP + Glycine + 5-Phospho-beta-D-ribosylamine => ADP + N1-(5-Phospho-D-ribosyl)glycinamide + H+ + phosphate  (cytoplasm)
   Genes: FD00_RS00415
   MetaNetX MNXR69784

7. phosphoribosylglycinamide formyltransferase, irreversible, EC 2.1.2.2
   10-Formyltetrahydrofolate + N1-(5-Phospho-D-ribosyl)glycinamide => N2-Formyl-N1-(5-phospho-D-ribosyl)glycinamide + H+ + 5,6,7,8-Tetrahydrofolate  (cytoplasm)
   Genes: FD00_RS00405
   MetaNetX MNXR2551

8. Phosphoribosylformylglycinamidine Synthase, EC 6.3.5.3
   ATP + N2-Formyl-N1-(5-phospho-D-ribosyl)glycinamide + L-glutamine + H2O => ADP + 2-(Formamido)-N1-(5-phospho-D-ribosyl)acetamidine + L-glutamate + H+ + phosphate  (cytoplasm)
   Genes: FD00_RS00385 and FD00_RS00390 and FD00_RS00380
   MetaNetX MNXR103165

9. phosphoribosylaminoimidazole synthase, EC 6.3.3.1
   ATP + 2-(Formamido)-N1-(5-phospho-D-ribosyl)acetamidine => ADP + 5-amino-1-(5-phospho-D-ribosyl)imidazole + 2 H+ + phosphate  (cytoplasm)
   Genes: FD00_RS00400
   MetaNetX MNXR103157

10. Phosphoribosylaminoimidazole carboxylase, EC 4.1.1.21
   5-amino-1-(5-phospho-D-ribosyl)imidazole + ATP + Bicarbonate => 5-amino-1-(5-phospho-D-ribosyl)imidazole-4-carboxylate + ADP + H+ + phosphate  (cytoplasm)
   Genes: FD00_RS00360 and (FD00_RS06580 or FD00_RS00365)
   MetaNetX MNXR79878

11. phosphoribosylaminoimidazolesuccinocarboxamide synthase, EC 6.3.2.6
   5-amino-1-(5-phospho-D-ribosyl)imidazole-4-carboxylate + L-aspartate + ATP => (S)-2-[5-Amino-1-(5-phospho-D-ribosyl)imidazole-4-carboxamido]succinate + ADP + H+ + phosphate  (cytoplasm)
   Genes: FD00_RS00375
   MetaNetX MNXR103158